Pathway: ABC transporters - Candidatus Palibaumannia cicadellinicola B-GSS
KEGG pathway bcig02010
Organism: Candidatus Palibaumannia cicadellinicola B-GSS (Prokaryotes > Bacteria > other Gammaproteobacteria > Palibaumannia)
Derived from the reference map by orthology, which does not show that the pathway is active here.
Class: Environmental Information Processing > Membrane transport

Interactions and regulation (reference wiring, genes placed by orthology):
  L-Arginine is linked to the complex of artP + artQ + artM + artI (relation type not given).
  Lipoprotein is linked to the complex of lolD + lolE/lolC (relation type not given).

Genes:
  artI (AB162_269): arginine ABC-transporter, arginine binding protein [K09997]
  artM (AB162_271): Arginine ABC transporter, permease protein [K09998]
  artQ (AB162_270): Arginine ABC transporter, permease protein [K09999]
  artP (AB162_268): Arginine ABC transporter, ATP-binding protein [K10000; EC 7.4.2.1]
  lolE (AB162_373): Lipoprotein releasing system transmembrane protein [K09808]
  lolC (AB162_375): Lipoprotein releasing system transmembrane protein [K09808]
  lolD (AB162_374): Lipoprotein releasing system ATP-binding protein [K09810; EC 7.6.2.-]
